Organism: Falsigemmobacter faecalis. Proteins placed by automatic annotation (unreviewed entries).

Sub-pathway: chorismate from D-erythrose 4-phosphate and phosphoenolpyruvate
Step 2 of 7: 3-dehydroquinate synthase (EC 4.2.3.4). Genes: aroB (EG244_06555, A0A3P3DS93)
  7-phospho-2-dehydro-3-deoxy-D-arabino-heptonate = 3-dehydroquinate + phosphate [RHEA:21968]
Step 3 of 7: 3-dehydroquinate dehydratase (EC 4.2.1.10). Genes: aroQ (EG244_09930, A0A3P3DKM1)
  3-dehydroquinate = 3-dehydroshikimate + H2O [RHEA:21096]
Step 4 of 7: shikimate dehydrogenase (NADP(+)) (EC 1.1.1.25). Genes: EG244_06875 (A0A3P3DPE7), aroE (EG244_02275, A0A3P3DUK2)
  shikimate + NADP(+) = 3-dehydroshikimate + NADPH + H(+) [RHEA:17737]
Step 5 of 7: shikimate kinase (EC 2.7.1.71). Genes: aroK (EG244_06560, A0A3P3DQ69)
  shikimate + ATP = 3-phosphoshikimate + ADP + H(+) [RHEA:13121]
Step 6 of 7: 3-phosphoshikimate 1-carboxyvinyltransferase (EC 2.5.1.19). Genes: aroA (EG244_02980, A0A3P3DV24)
  3-phosphoshikimate + phosphoenolpyruvate = 5-O-(1-carboxyvinyl)-3-phosphoshikimate + phosphate [RHEA:21256]
Step 7 of 7: chorismate synthase (EC 4.2.3.5). Genes: aroC (EG244_11430, A0A3P3DJL8)
  5-O-(1-carboxyvinyl)-3-phosphoshikimate = chorismate + phosphate [RHEA:21020]

Pathway: chorismate biosynthesis (metabolic intermediate biosynthesis) in Falsigemmobacter faecalis.
